Organism: Homo sapiens
Evidence: text mining, prediction, high-throughput screens or automatic expansion of pathway diagrams; not curated as such by hand

Text-mined or predicted regulation:
- Transcription factors without a cited paper, each regulates transcription of [this gene product]: CEBPA, CTCF, EGR1, ESR1, FOXA1, FOXP1, HNF4A, TFAP2C [PAZAR, DoRothEA confidence D]; GATA3 [JASPAR, PAZAR, DoRothEA confidence C]

Target: CCM2L
Identifier: Q9NUG4
Protein name: Cerebral cavernous malformations 2 protein-like